Organism: Mus musculus (translated from human by orthology)

Regulation collected from pathway and interaction resources:
Creb1 (Cyclic AMP-responsive element-binding protein 1) activates [this gene product] [SPIKE; PMID 20864035]
Ar (Androgen receptor) regulates transcription of [this gene product] [HTRIdb; PMID 20610535]
Arx (Homeobox protein ARX) induces transcription of [this gene product] [ExTRI, NTNU.Curated; PMID 22355284]
E2f4 (Transcription factor E2F4) regulates transcription of [this gene product] [HTRIdb; PMID 17531812]
Nkx2-1 (Homeobox protein Nkx-2.1) induces transcription of [this gene product] [ExTRI, TRRUST, DoRothEA confidence D; PMID 23322301]
Nr3c1 (Glucocorticoid receptor) induces transcription of [this gene product] [GOA; PMID 23823477]
Binding partners, no direction known: Aimp2 [HPRD, SPIKE; PMID 16189514]; Banp [HuRI, IntAct; PMID 32296183, 32814053]; Bend7 [HuRI, IntAct; PMID 27107012, 32296183]; Carf [HPRD, SPIKE; PMID 16189514, 16713569]; Ccdc85b [HPRD, SPIKE; PMID 16189514]; Fblim1 [HuRI, IntAct; PMID 25416956, 31515488]; Gabpb1 [HPRD, SPIKE; PMID 16189514, 16713569]; Gpatch2l [HuRI, IntAct; PMID 32296183, 32814053]; Hnrnpm [HPRD, SPIKE; PMID 16189514, 16713569]; Ldb1 [HINT, HPRD, HuRI, IntAct, SPIKE; PMID 33961781, 16189514, 20211142, 16713569]; Ldb2 [DIP, HINT, HuRI; PMID 18330356]; Mbip [HPRD, SPIKE; PMID 16189514, 16713569]; Mdfi [HPRD, SPIKE; PMID 16189514, 16713569]; Pelo [HuRI, IntAct; PMID 32296183, 32814053]; Phc2 [HPRD, SPIKE; PMID 16189514, 16713569]; Pnma1 [HuRI, IntAct; PMID 27107012, 32296183]; Ralyl [HPRD, SPIKE; PMID 16189514]; Rfx6 [HPRD, SPIKE; PMID 16189514, 16713569]; Rora [HPRD, SPIKE; PMID 16713569]; Wwox [HuRI, IntAct; PMID 32296183, 32814053]; Zbtb43 [HINT, HPRD, HuRI, SPIKE; PMID 33961781, 16189514, 16713569]

Target: Lmo3
Identifier: E0CY33